L-tryptophan biosynthesis in Microvirga subterranea

Class: Amino-acid biosynthesis. Proteins placed by automatic annotation (unreviewed entries).

Sub-pathway: L-tryptophan from chorismate
Step 1 of 5: anthranilate synthase (EC 4.1.3.27). Genes: trpE (DES45_10864, A0A370HGF8)
  chorismate + L-glutamine = anthranilate + pyruvate + L-glutamate + H(+) [RHEA:21732]
Step 2 of 5: anthranilate phosphoribosyltransferase (EC 2.4.2.18). Genes: trpD (DES45_10862, A0A370HLA9)
  N-(5-phospho-beta-D-ribosyl)anthranilate + diphosphate = 5-phospho-alpha-D-ribose 1-diphosphate + anthranilate [RHEA:11768]
Step 3 of 5: phosphoribosylanthranilate isomerase (EC 5.3.1.24). Genes: trpF (DES45_101743, A0A370HVC5)
  N-(5-phospho-beta-D-ribosyl)anthranilate = 1-(2-carboxyphenylamino)-1-deoxy-D-ribulose 5-phosphate [RHEA:21540]
Step 4 of 5: indole-3-glycerol-phosphate synthase (EC 4.1.1.48). Genes: trpC (DES45_10861, A0A370HGF5)
  1-(2-carboxyphenylamino)-1-deoxy-D-ribulose 5-phosphate + H(+) = (1S,2R)-1-C-(indol-3-yl)glycerol 3-phosphate + CO2 + H2O [RHEA:23476]
Step 5 of 5: tryptophan synthase (EC 4.2.1.20). Genes: trpA (DES45_101745, A0A370HVM8), trpB (DES45_101744, A0A370HZU3)
  (1S,2R)-1-C-(indol-3-yl)glycerol 3-phosphate + L-serine = D-glyceraldehyde 3-phosphate + L-tryptophan + H2O [RHEA:10532]
